XMP biosynthesis via de novo pathway in Leucopsar rothschildi

Class: Purine metabolism. Proteins placed by automatic annotation (unreviewed entries).

Sub-pathway: XMP from IMP
Step 1 of 1: IMP dehydrogenase (EC 1.1.1.205). Genes: Impdh1 (LEUROT_R12887, A0A7K8E733)
  IMP + NAD(+) + H2O = XMP + NADH + H(+) [RHEA:11708]
